A KEGG organism pathway
Organism: Kineothrix sedimenti (Prokaryotes > Bacteria > Clostridia > Kineothrix)
Projected from a reference pathway through KEGG orthologs, so not all of it need apply to this organism.
Only part of this genome's gene assignments is listed here.

[Reaction sequence 1 (genes listed for only part of it)]
Step 1: D-Ribulose 5-phosphate + Formaldehyde <=> D-arabino-Hex-3-ulose 6-phosphate (R05338, EC 4.1.2.43). Catalysed by 3-hexulose-6-phosphate synthase: hxlA (V6984_07125).
Step 2: D-arabino-Hex-3-ulose 6-phosphate <=> D-Fructose 6-phosphate. Reaction R05339.
Step 3: D-Fructose 6-phosphate => D-Fructose 1,6-bisphosphate. ATP + D-Fructose 6-phosphate <=> ADP + D-Fructose 1,6-bisphosphate (R00756, EC 2.7.1.11). Catalysed by 6-phosphofructokinase 1: pfkA (V6984_02685).
Step 4: D-Fructose 1,6-bisphosphate <=> D-Glyceraldehyde 3-phosphate. Reaction R01068.

[Reaction sequence 2 (genes listed for only part of it)]
Step 1: beta-D-Glucose 6-phosphate => D-Glucono-1,5-lactone 6-phosphate. Reaction R02736 or R10907.
Step 2: D-Glucono-1,5-lactone 6-phosphate => 6-Phospho-D-gluconate. D-Glucono-1,5-lactone 6-phosphate + H2O <=> 6-Phospho-D-gluconate (R02035, EC 3.1.1.31). Catalysed by 6-phosphogluconolactonase: V6984_13385.
Step 3: 6-Phospho-D-gluconate => D-Ribulose 5-phosphate. Reaction R01528 or R10221.
Step 4: D-Ribulose 5-phosphate <=> D-Xylulose 5-phosphate (R01529, EC 5.1.3.1). Catalysed by ribulose-phosphate 3-epimerase: rpe (V6984_01005).
Step 5: From the product of step 3: D-Ribulose 5-phosphate <=> D-Ribose 5-phosphate. D-Ribose 5-phosphate <=> D-Ribulose 5-phosphate (R01056, EC 5.3.1.6). Catalysed by ribose 5-phosphate isomerase B: rpiB (V6984_01890), rpiB (V6984_06630).
Step 6: D-Ribose 5-phosphate + D-Xylulose 5-phosphate <=> Sedoheptulose 7-phosphate + D-Glyceraldehyde 3-phosphate. Sedoheptulose 7-phosphate + D-Glyceraldehyde 3-phosphate <=> D-Ribose 5-phosphate + D-Xylulose 5-phosphate (R01641, EC 2.2.1.1). Catalysed by transketolase: V6984_04295.
Step 7: Sedoheptulose 7-phosphate + D-Glyceraldehyde 3-phosphate <=> D-Erythrose 4-phosphate + D-Fructose 6-phosphate. Reaction R08575.
Step 8: D-Erythrose 4-phosphate + D-Xylulose 5-phosphate <=> D-Fructose 6-phosphate + D-Glyceraldehyde 3-phosphate. D-Fructose 6-phosphate + D-Glyceraldehyde 3-phosphate <=> D-Erythrose 4-phosphate + D-Xylulose 5-phosphate (R01067, EC 2.2.1.1). Catalysed by transketolase: V6984_04295.
Step 9: D-Fructose 6-phosphate <=> alpha-D-Glucose 6-phosphate. alpha-D-Glucose 6-phosphate <=> D-Fructose 6-phosphate (R13199, EC 5.3.1.9). Catalysed by glucose-6-phosphate isomerase: V6984_21530.
Step 10: alpha-D-Glucose 6-phosphate <=> beta-D-Glucose 6-phosphate (R02739, EC 5.3.1.9). Catalysed by glucose-6-phosphate isomerase: V6984_21530.

[Further reactions]
alpha-D-Glucose 6-phosphate <=> beta-D-Fructose 6-phosphate (R02740, EC 5.3.1.9). Catalysed by glucose-6-phosphate isomerase: V6984_21530.
2-Deoxy-D-ribose 5-phosphate <=> D-Glyceraldehyde 3-phosphate. 2-Deoxy-D-ribose 5-phosphate <=> D-Glyceraldehyde 3-phosphate + Acetaldehyde (R01066, EC 4.1.2.4). Catalysed by deoxyribose-phosphate aldolase: deoC (V6984_13765).

This pathway is Pentose phosphate pathway - Kineothrix sedimenti.
KEGG pathway ksi00030
Class: Metabolism > Carbohydrate metabolism

[Modules complete in this genome]
Formaldehyde assimilation, ribulose monophosphate pathway (M00345)
